EMBL GEMs Bradyrhizobium erythrophlei GAS138: Valine, leucine, and isoleucine metabolism
Organism: Bradyrhizobium erythrophlei GAS138
19 reactions and 23 genes.
The model file names no subsystems; reactions are grouped by the subsystem or pathway that their identifiers have in BiGG, VMH, KEGG or MetaCyc, so a group may be only a fragment of its pathway.

reaction | equation | compartment | EC | gene rule | PMID
3HBCOAHL: 3-hydroxyisobutyryl-CoA hydrolase | H2O + (S)-3-Hydroxyisobutyryl-CoA => CoA + H+ + 3-Hydroxy-2-methylpropanoate | cytosol | 3.1.2.4 | WP_079601329.1 | -
HIBDkt: 3-hydroxyisobutyrate dehydrogenase | NAD+ + 3-Hydroxy-2-methylpropanoate => H+ + NADH + (S)-Methylmalonate semialdehyde | cytosol | 1.1.1.35 | WP_079602155.1 or WP_079604557.1 | -
ACLS: Acetolactate synthase | H+ + 2 Pyruvate => (S)-2-Acetolactate + CO2 | cytosol | 2.2.1.6 | WP_079601293.1 or (WP_079604977.1 and WP_079607656.1) | -
KARA1: Ketol-acid reductoisomerase (2,3-dihydroxy-3-methylbutanoate) | (R)-2,3-Dihydroxy-3-methylbutanoate + NADP+ <=> (S)-2-Acetolactate + H+ + NADPH | cytosol | 1.1.1.86 | WP_079607654.1 | -
ACOADH2: Acyl CoA dehydrogenase  isobutyryl CoA | O2 + 2 Isobutyryl-CoA => 2 H2O + 2 2-Methylprop-2-enoyl-CoA | cytosol | 1.3.99.2 | WP_079607286.1 or WP_079607583.1 | -
DHAD1: Dihydroxy-acid dehydratase (2,3-dihydroxy-3-methylbutanoate) | (R)-2,3-Dihydroxy-3-methylbutanoate => 3-Methyl-2-oxobutanoate + H2O | cytosol | 4.2.1.9 | WP_079603340.1 or WP_079604539.1 or WP_079606882.1 | -
IPPS: 2-isopropylmalate synthase | 3-Methyl-2-oxobutanoate + Acetyl-CoA + H2O => 3-Carboxy-3-hydroxy-4-methylpentanoate + CoA + H+ | cytosol | 2.3.3.13 | WP_079601788.1 or WP_079604955.1 | -
IPPMIb: 2-isopropylmalate hydratase | 2-Isopropylmaleate + H2O <=> 3-Carboxy-3-hydroxy-4-methylpentanoate | cytosol | 4.2.1.33 | WP_079606746.1 or (WP_079606740.1 and WP_079606746.1) | -
VALTA: Valine transaminase | 2-Oxoglutarate + L-Valine <=> 3-Methyl-2-oxobutanoate + L-Glutamate | cytosol | 2.6.1.6 | WP_079605132.1 or WP_079607607.1 | -
ILETA: Isoleucine transaminase | 2-Oxoglutarate + L-Isoleucine <=> (S)-3-Methyl-2-oxopentanoate + L-Glutamate | cytosol | 2.6.1.42 | WP_079605132.1 or WP_079607607.1 | -
LEUTA: Leucine transaminase | 2-Oxoglutarate + L-Leucine <=> 4-Methyl-2-oxopentanoate + L-Glutamate | cytosol | 2.6.1.67 | WP_079605132.1 or WP_079607607.1 | -
LEUTAi: Leucine transaminase (irreversible) | 4-Methyl-2-oxopentanoate + L-Glutamate => 2-Oxoglutarate + L-Leucine | cytosol | 2.6.1.67 | WP_079607607.1 | -
IPMD: 3-isopropylmalate dehydrogenase | 3-Carboxy-2-hydroxy-4-methylpentanoate + NAD+ => 3-Carboxy-4-methyl-2-oxopentanoate + H+ + NADH | cytosol | 1.1.1.85 | WP_079601328.1 or WP_079606733.1 | -
OMCDC: 2-Oxo-4-methyl-3-carboxypentanoate decarboxylation | 3-Carboxy-4-methyl-2-oxopentanoate + H+ => 4-Methyl-2-oxopentanoate + CO2 | cytosol | 1.1.1.85 | WP_079601328.1 (can also be spontaneous) | -
IPPMIa: 3-isopropylmalate dehydratase | 3-Carboxy-2-hydroxy-4-methylpentanoate <=> 2-Isopropylmaleate + H2O | cytosol | 4.2.1.33 | WP_079606746.1 or (WP_079606740.1 and WP_079606746.1) | -
THRD_L: L-threonine deaminase | L-Threonine => 2-Oxobutanoate + Ammonium | cytosol | 4.3.1.19 | WP_079604271.1 or WP_079606840.1 or WP_079607655.1 | -
ACHBS: 2-aceto-2-hydroxybutanoate synthase | 2-Oxobutanoate + H+ + Pyruvate => (S)-2-Aceto-2-hydroxybutanoate + CO2 | cytosol | 2.2.1.6 | WP_079604977.1 and WP_079607656.1 | -
KARA2: Ketol-acid reductoisomerase (2-Acetolactate) | (S)-2-Aceto-2-hydroxybutanoate + H+ + NADPH <=> (R)-2,3-Dihydroxy-3-methylpentanoate + NADP+ | cytosol | 1.1.1.86 | WP_079607654.1 | -
DHAD2: Dihydroxy-acid dehydratase (2,3-dihydroxy-3-methylpentanoate) | (R)-2,3-Dihydroxy-3-methylpentanoate => (S)-3-Methyl-2-oxopentanoate + H2O | cytosol | 4.2.1.9 | WP_079604539.1 or WP_079606882.1 | -

Genes: WP_079601329.1, WP_079604977.1, WP_079607656.1, WP_079601293.1, WP_079607286.1, WP_079607583.1, WP_079603340.1, WP_079604539.1, WP_079606882.1, WP_079602155.1, WP_079604557.1, WP_079605132.1, WP_079607607.1, WP_079601328.1, WP_079606733.1, WP_079606746.1, WP_079606740.1, WP_079601788.1, WP_079604955.1, WP_079607654.1, WP_079604271.1, WP_079606840.1, WP_079607655.1